Organism: Kryptolebias marmoratus. Proteins placed by automatic annotation (unreviewed entries).

Sub-pathway: D-glyceraldehyde 3-phosphate and acetaldehyde from 2-deoxy-alpha-D-ribose 1-phosphate
Step 2 of 2: deoxyribose-phosphate aldolase (EC 4.1.2.4). Genes: ENSKMAG00000011043.1 (A0A3Q3ATB8)
  2-deoxy-D-ribose 5-phosphate = D-glyceraldehyde 3-phosphate + acetaldehyde [RHEA:12821]

Pathway: 2-deoxy-D-ribose 1-phosphate degradation (carbohydrate degradation) in Kryptolebias marmoratus.
